MapMan bin: Protein homeostasis > protein quality control > smallHsp holdase chaperone activities > class-ER protein
Species: Medicago truncatula
Database: MapMan bin assignment (PLAZA 5.0)
Identifier: 19.1.8.12
Parent bin: Protein homeostasis > protein quality control > smallHsp holdase chaperone activities

Genes assigned to this bin (6):
Medtr1g076900, Medtr1g076910, Medtr1g076860, Medtr1g076880, Medtr1g076890, Medtr1g075470
